Organism: Acetobacter nitrogenifigens DSM 23921 = NBRC 105050. Proteins placed by automatic annotation (unreviewed entries).

Sub-pathway: FAD from FMN
Step 1 of 1: FAD synthase (EC 2.7.7.2); riboflavin kinase (EC 2.7.1.26). Genes: ANI02nite_13980 (A0A511X9A3)
  FMN + ATP + H(+) = FAD + diphosphate [RHEA:17237]
  riboflavin + ATP = FMN + ADP + H(+) [RHEA:14357]

Pathway: FAD biosynthesis (cofactor biosynthesis) in Acetobacter nitrogenifigens DSM 23921 = NBRC 105050.
